A KEGG organism pathway
Organism: Glossina fuscipes (tsetse fly) (Eukaryotes > Animals > Insects > Diptera)
Projected from a reference pathway through KEGG orthologs, so not all of it need apply to this organism.

Reaction sequence 1 (genes listed for only part of it)
Step 1: L-Lysine => N6-(L-1,3-Dicarboxypropyl)-L-lysine. N6-(L-1,3-Dicarboxypropyl)-L-lysine + NADP+ + H2O <=> L-Lysine + 2-Oxoglutarate + NADPH + H+ (R00716, EC 1.5.1.8). Catalysed by alpha-aminoadipic semialdehyde synthase: LKRSDH (119633785).
Step 2: N6-(L-1,3-Dicarboxypropyl)-L-lysine <=> L-2-Aminoadipate 6-semialdehyde. N6-(L-1,3-Dicarboxypropyl)-L-lysine + NAD+ + H2O <=> L-Glutamate + L-2-Aminoadipate 6-semialdehyde + NADH + H+ (R02313, EC 1.5.1.9). Catalysed by alpha-aminoadipic semialdehyde synthase: LKRSDH.
Step 3: L-2-Aminoadipate 6-semialdehyde => L-2-Aminoadipate. L-2-Aminoadipate 6-semialdehyde + NAD+ + H2O <=> L-2-Aminoadipate + NADH + H+ (R03102, EC 1.2.1.31). Catalysed by aldehyde dehydrogenase family 7 member A1: Aldh7A1 (119637877). Alternatively: L-2-Aminoadipate 6-semialdehyde + NADP+ + H2O <=> L-2-Aminoadipate + NADPH + H+ (R03103, EC 1.2.1.31). Catalysed by aldehyde dehydrogenase family 7 member A1: Aldh7A1.
Step 4: L-2-Aminoadipate <=> 2-Oxoadipate. Reaction R01939. No gene is listed for this step.
Step 5: 2-Oxoadipate + Enzyme N6-(lipoyl)lysine => [Dihydrolipoyllysine-residue succinyltransferase] S-glutaryldihydrolipoyllysine. 2-Oxoadipate + Enzyme N6-(lipoyl)lysine <=> [Dihydrolipoyllysine-residue succinyltransferase] S-glutaryldihydrolipoyllysine + CO2 (R01940, EC 1.2.4.-). Catalysed by 2-oxoadipate dehydrogenase E1 component: 119634454. Alternatively: 2-Oxoadipate + Thiamin diphosphate <=> 4-Carboxy-1-hydroxybutyryl-ThPP + CO2 (R13166, EC 1.2.4.-). Catalysed by 2-oxoadipate dehydrogenase E1 component: 119634454. Then: 4-Carboxy-1-hydroxybutyryl-ThPP + Enzyme N6-(lipoyl)lysine <=> [Dihydrolipoyllysine-residue succinyltransferase] S-glutaryldihydrolipoyllysine + Thiamin diphosphate (R13167, EC 1.2.4.-). Catalysed by 2-oxoadipate dehydrogenase E1 component: 119634454.
Step 6: [Dihydrolipoyllysine-residue succinyltransferase] S-glutaryldihydrolipoyllysine => Glutaryl-CoA. Glutaryl-CoA + Enzyme N6-(dihydrolipoyl)lysine <=> CoA + [Dihydrolipoyllysine-residue succinyltransferase] S-glutaryldihydrolipoyllysine (R02571, EC 2.3.1.61). Catalysed by 2-oxoglutarate dehydrogenase E2 component (dihydrolipoamide succinyltransferase): 119639455, 119642562.
* Alternative to steps 5-6: 2-Oxoadipate => Glutaryl-CoA. 2-Oxoadipate + CoA + NAD+ <=> Glutaryl-CoA + CO2 + NADH + H+ (R01933, EC 1.2.1.-). Catalysed by dihydrolipoyl dehydrogenase: 119632653; 2-oxoglutarate dehydrogenase E2 component (dihydrolipoamide succinyltransferase): 119639455, 119642562; 2-oxoadipate dehydrogenase E1 component: 119634454.
Step 7: New starting compound: Enzyme N6-(dihydrolipoyl)lysine => Enzyme N6-(lipoyl)lysine. Enzyme N6-(dihydrolipoyl)lysine + NAD+ <=> Enzyme N6-(lipoyl)lysine + NADH + H+ (R07618, EC 1.8.1.4). Catalysed by dihydrolipoyl dehydrogenase: 119632653.
Step 8: From the product of step 6: Glutaryl-CoA => Crotonoyl-CoA. Glutaryl-CoA + Electron-transferring flavoprotein <=> Crotonoyl-CoA + Reduced electron-transferring flavoprotein + CO2 (R02488, EC 1.3.8.6). Catalysed by glutaryl-CoA dehydrogenase: 119631507.
Step 9: Crotonoyl-CoA => (S)-3-Hydroxybutanoyl-CoA. (S)-3-Hydroxybutanoyl-CoA <=> Crotonoyl-CoA + H2O (R03026, EC 4.2.1.17). Catalysed by enoyl-CoA hydratase: Echs1 (119644497); enoyl-CoA hydratase / long-chain 3-hydroxyacyl-CoA dehydrogenase: Mtpalpha (119633174).
Step 10: (S)-3-Hydroxybutanoyl-CoA <=> Acetoacetyl-CoA. Reaction R01975. No gene is listed for this step.

Further reactions
* Acetoacetyl-CoA => Acetyl-CoA. 2 Acetyl-CoA <=> CoA + Acetoacetyl-CoA (R00238, EC 2.3.1.9). Catalysed by acetyl-CoA C-acetyltransferase: Acat2 (119632571), Acat1 (119637104).
* Protein lysine => Procollagen 5-hydroxy-L-lysine. Protein lysine + 2-Oxoglutarate + Oxygen <=> Procollagen 5-hydroxy-L-lysine + Succinate + CO2 (R03376, EC 1.14.11.4). Catalysed by procollagen-lysine,2-oxoglutarate 5-dioxygenase, invertebrate: 119631847, 119632082.
* Procollagen 5-hydroxy-L-lysine => 5-(D-Galactosyloxy)-L-lysine-procollagen. UDP-alpha-D-galactose + Procollagen 5-hydroxy-L-lysine <=> UDP + 5-(D-Galactosyloxy)-L-lysine-procollagen (R03380, EC 2.4.1.50). Catalysed by collagen beta-1,O-galactosyltransferase: 119632506.
* L-Hydroxylysine => 5-Phosphooxy-L-lysine. GTP + L-Hydroxylysine <=> GDP + 5-Phosphooxy-L-lysine (R03378, EC 2.7.1.81). Catalysed by hydroxylysine kinase: 119635254.
* Protein lysine => Protein N6-methyl-L-lysine. Protein lysine + S-Adenosyl-L-methionine <=> Protein N6-methyl-L-lysine + S-Adenosyl-L-homocysteine (R03875, EC 2.1.1.354, 2.1.1.355, 2.1.1.356, 2.1.1.357, 2.1.1.360, 2.1.1.361, 2.1.1.367, 2.1.1.60). Catalysed by [histone H3]-lysine9 N-methyltransferase (ecotropic virus integration site 1 protein): 119633533; [histone H3]-lysine4 N-trimethyltransferase ASH1L: ash1 (119645372); [histone H3]-lysine4 N-trimethyltransferase MLL1: trx (119639438); [histone H3]-lysine4 N-trimethyltransferase MLL3: 119640998; [histone H3]-lysine9 N-trimethyltransferase SUV39H: 119638909; [histone H3]-lysine9 N-trimethyltransferase EHMT: G9a (119632707); [histone H3]-lysine36 N-dimethyltransferase NSD2: NSD (119638864); [histone H3]-lysine4/36 N-trimethyltransferase SMYD: Smyd3 (119636800); [histone H3]-lysine79 N-trimethyltransferase: gpp (119639129); [histone H4]-lysine20 N-methyltransferase SETD8: Set8 (119634779); [histone H3]-lysine27 N-trimethyltransferase EZH2: E(z) (119645251); [histone H3]-lysine36 N-dimethyltransferase SETMAR: 119635702, 119636982, 119638394, 119639426, 119639645, 119642163; calmodulin-lysine N-methyltransferase: 119634264.
* Protein N6-methyl-L-lysine => Protein N6,N6-dimethyl-L-lysine. S-Adenosyl-L-methionine + Protein N6-methyl-L-lysine <=> S-Adenosyl-L-homocysteine + Protein N6,N6-dimethyl-L-lysine (R04866, EC 2.1.1.354, 2.1.1.355, 2.1.1.356, 2.1.1.357, 2.1.1.360, 2.1.1.60). Catalysed by [histone H3]-lysine4 N-trimethyltransferase ASH1L: ash1; [histone H3]-lysine4 N-trimethyltransferase MLL1: trx; [histone H3]-lysine4 N-trimethyltransferase MLL3: 119640998; [histone H3]-lysine9 N-trimethyltransferase SUV39H: 119638909; [histone H3]-lysine9 N-trimethyltransferase EHMT: G9a; [histone H3]-lysine36 N-dimethyltransferase NSD2: NSD; [histone H3]-lysine4/36 N-trimethyltransferase SMYD: Smyd3; [histone H3]-lysine79 N-trimethyltransferase: gpp; [histone H3]-lysine27 N-trimethyltransferase EZH2: E(z); [histone H3]-lysine36 N-dimethyltransferase SETMAR: 119635702, 119636982, 119638394, 119639426, 119639645, 119642163; calmodulin-lysine N-methyltransferase: 119634264.
* Protein N6,N6-dimethyl-L-lysine => Protein N6,N6,N6-trimethyl-L-lysine. S-Adenosyl-L-methionine + Protein N6,N6-dimethyl-L-lysine <=> S-Adenosyl-L-homocysteine + Protein N6,N6,N6-trimethyl-L-lysine (R04867, EC 2.1.1.354, 2.1.1.355, 2.1.1.356, 2.1.1.360, 2.1.1.366, 2.1.1.60). Catalysed by [histone H3]-lysine4 N-trimethyltransferase ASH1L: ash1; [histone H3]-lysine4 N-trimethyltransferase MLL1: trx; [histone H3]-lysine4 N-trimethyltransferase MLL3: 119640998; [histone H3]-lysine9 N-trimethyltransferase SUV39H: 119638909; [histone H3]-lysine9 N-trimethyltransferase EHMT: G9a; [histone H3]-N6,N6-dimethyl-lysine9 N-methyltransferase: egg (119641642); [histone H3]-lysine36 N-dimethyltransferase NSD2: NSD; [histone H3]-lysine4/36 N-trimethyltransferase SMYD: Smyd3; [histone H3]-lysine79 N-trimethyltransferase: gpp; [histone H3]-lysine27 N-trimethyltransferase EZH2: E(z); calmodulin-lysine N-methyltransferase: 119634264.
* 4-Trimethylammoniobutanal => 4-Trimethylammoniobutanoate. 4-Trimethylammoniobutanal + NAD+ + H2O <=> 4-Trimethylammoniobutanoate + NADH + H+ (R03283, EC 1.2.1.3). Catalysed by aldehyde dehydrogenase (NAD+): 119634336, 119636147, 119636148; aldehyde dehydrogenase family 7 member A1: Aldh7A1.
* 4-Trimethylammoniobutanoate => Carnitine. 4-Trimethylammoniobutanoate + 2-Oxoglutarate + Oxygen <=> Carnitine + Succinate + CO2 (R02397, EC 1.14.11.1). Catalysed by gamma-butyrobetaine dioxygenase: Tmlh (119633816), 119637174.

Name of this pathway: Lysine degradation - Glossina fuscipes (tsetse fly)
KEGG pathway gfs00310
Class: Metabolism > Amino acid metabolism
